Organism: Vaccinium macrocarpon
Source: MapMan bin assignment (PLAZA 5.0)

Phosphodiesterase (1):
vmacro15831

Component peptidase (2):
vmacro09657, vmacro18704

MapMan bin: DNA damage response > DNA-protein crosslink (DPC) repair
Identifier: 14.10
Parent bin: DNA damage response
Child terms with annotated genes: DNA damage response > DNA-protein crosslink (DPC) repair > tyrosyl-DNA phosphodiesterase (TDP1) (1); DNA damage response > DNA-protein crosslink (DPC) repair > protein component peptidase (WSS1a) (2)
